# Protein biosynthesis > ribosome biogenesis > large ribosomal subunit (LSU) > LSU processome > 60S ribosomal subunit cytoplasmic maturation

Organism: Chenopodium quinoa
Source: MapMan bin assignment (PLAZA 5.0)

Protein biosynthesis > ribosome biogenesis > large ribosomal subunit (LSU) > LSU processome > 60S ribosomal subunit cytoplasmic maturation > ribosome assembly GTPase (LSG1) (2):
- LOC110683560 (GTPase LSG1-2-like)
- LOC110688173 (GTPase LSG1-2-like)

Protein biosynthesis > ribosome biogenesis > large ribosomal subunit (LSU) > LSU processome > 60S ribosomal subunit cytoplasmic maturation > maturation factor (REIL) (2):
LOC110705349, LOC110710145

Protein biosynthesis > ribosome biogenesis > large ribosomal subunit (LSU) > LSU processome > 60S ribosomal subunit cytoplasmic maturation > maturation factor (NSA2) (2):
AUR62030745, AUR62036383

Protein biosynthesis > ribosome biogenesis > large ribosomal subunit (LSU) > LSU processome > 60S ribosomal subunit cytoplasmic maturation > elongation-factor-like regulatory GTPase (Efl1) (2):
AUR62001583, AUR62020200

Protein biosynthesis > ribosome biogenesis > large ribosomal subunit (LSU) > LSU processome > 60S ribosomal subunit cytoplasmic maturation > maturation factor (Sdo1) (2):
LOC110713008 LOC110716808

Protein biosynthesis > ribosome biogenesis > large ribosomal subunit (LSU) > LSU processome > 60S ribosomal subunit cytoplasmic maturation > maturation factor (OLI2) (2):
AUR62035665, LOC110707045

Protein biosynthesis > ribosome biogenesis > large ribosomal subunit (LSU) > LSU processome > 60S ribosomal subunit cytoplasmic maturation > maturation factor (GDP1) (2):
- AUR62010754
- LOC110722602 (uncharacterized LOC110722602)

Protein biosynthesis > ribosome biogenesis > large ribosomal subunit (LSU) > LSU processome > 60S ribosomal subunit cytoplasmic maturation > ribosome assembly factor (eIF6) (2):
- LOC110689769 (eukaryotic translation initiation factor 6-2)
- LOC110727962 (eukaryotic translation initiation factor 6-2)

Identifier: 17.1.2.2.3
Parent bin: Protein biosynthesis > ribosome biogenesis > large ribosomal subunit (LSU) > LSU processome
Child terms with annotated genes: Protein biosynthesis > ribosome biogenesis > large ribosomal subunit (LSU) > LSU processome > 60S ribosomal subunit cytoplasmic maturation > ribosome assembly GTPase (LSG1) (2); Protein biosynthesis > ribosome biogenesis > large ribosomal subunit (LSU) > LSU processome > 60S ribosomal subunit cytoplasmic maturation > maturation factor (REIL) (2); Protein biosynthesis > ribosome biogenesis > large ribosomal subunit (LSU) > LSU processome > 60S ribosomal subunit cytoplasmic maturation > maturation factor (NSA2) (2); Protein biosynthesis > ribosome biogenesis > large ribosomal subunit (LSU) > LSU processome > 60S ribosomal subunit cytoplasmic maturation > elongation-factor-like regulatory GTPase (Efl1) (2); Protein biosynthesis > ribosome biogenesis > large ribosomal subunit (LSU) > LSU processome > 60S ribosomal subunit cytoplasmic maturation > maturation factor (Sdo1) (2); Protein biosynthesis > ribosome biogenesis > large ribosomal subunit (LSU) > LSU processome > 60S ribosomal subunit cytoplasmic maturation > maturation factor (OLI2) (2); Protein biosynthesis > ribosome biogenesis > large ribosomal subunit (LSU) > LSU processome > 60S ribosomal subunit cytoplasmic maturation > maturation factor (GDP1) (2); Protein biosynthesis > ribosome biogenesis > large ribosomal subunit (LSU) > LSU processome > 60S ribosomal subunit cytoplasmic maturation > ribosome assembly factor (eIF6) (2)
